Isopentenyl diphosphate biosynthesis via mevalonate pathway in Microbotryum lychnidis-dioicae p1A1 Lamole

Class: Isoprenoid biosynthesis. Proteins placed by automatic annotation (unreviewed entries).

Sub-pathway: isopentenyl diphosphate from (R)-mevalonate
Step 1 of 3: mevalonate kinase (EC 2.7.1.36). Genes: MVLG_03455 (U5H889)
  (R)-mevalonate + ATP = (R)-5-phosphomevalonate + ADP + H(+) [RHEA:17065]
Step 2 of 3: phosphomevalonate kinase (EC 2.7.4.2). Genes: MVLG_02053 (U5H402)
  (R)-5-phosphomevalonate + ATP = (R)-5-diphosphomevalonate + ADP [RHEA:16341]
Step 3 of 3: diphosphomevalonate decarboxylase (EC 4.1.1.33). Genes: MVLG_02140 (U5H495)
  (R)-5-diphosphomevalonate + ATP = isopentenyl diphosphate + ADP + CO2 + phosphate [RHEA:23732]
